EMBL GEMs Desulfuromusa kysingii DSM 7343: Amino acids and related molecules
Organism: Desulfuromusa kysingii DSM 7343
6 reactions and 3 genes.
The model file names no subsystems; reactions are grouped by the subsystem or pathway that their identifiers have in BiGG, VMH, KEGG or MetaCyc, so a group may be only a fragment of its pathway.

1. Arginase, EC 3.5.3.1
   L-Arginine + H2O → Urea + L Ornithine  (cytosol)
   Genes: WP_092349018.1

2. Ornithine transaminase, EC 2.6.1.13
   2-Oxoglutarate + L Ornithine → L-Glutamate + L-Glutamate 5-semialdehyde  (cytosol)
   Genes: WP_092345303.1

3. Methylmalonate semialdehyde dehydrogenase  acylating
   Coenzyme A + Nicotinamide adenine dinucleotide + S Methylmalonate semialdehyde → CO2 + Nicotinamide adenine dinucleotide - reduced + Propanoyl-CoA  (cytosol)

4. 2 keto 4 methylthiobutyrate transamination
   L-Aspartate + 2-keto-4-methylthiobutyrate → L-Methionine + Oxaloacetate  (cytosol)

5. L methionine S oxide reductase  H2O2
   Hydrogen peroxide + L-Methionine → H2O + L Methionine S oxide  (cytosol)
   Genes: WP_092346984.1

6. L methionine S oxide reductase  trdrd, EC 1.8.4.13, 1.8.4.14
   Reduced thioredoxin + L Methionine S oxide → H2O + L-Methionine + Oxidized thioredoxin  (cytosol)
   Genes: WP_092346984.1

Genes: WP_092349018.1, WP_092346984.1, WP_092345303.1